Organism: Novosphingobium piscinae. Proteins placed by automatic annotation (unreviewed entries).

Sub-pathway: 1-deoxy-D-xylulose 5-phosphate from D-glyceraldehyde 3-phosphate and pyruvate
Step 1 of 1: 1-deoxy-D-xylulose-5-phosphate synthase (EC 2.2.1.7). Genes: dxs (H7F53_12875, A0A7X1FZU5)
  D-glyceraldehyde 3-phosphate + pyruvate + H(+) = 1-deoxy-D-xylulose 5-phosphate + CO2 [RHEA:12605]

Pathway: 1-deoxy-D-xylulose 5-phosphate biosynthesis (metabolic intermediate biosynthesis) in Novosphingobium piscinae.
